Organism: Hirschia baltica ATCC 49814, genome GCF_000023785.1 (Alphaproteobacteria); 21 of 21 orthologous groups of one pathway present.

- RpsA, Ribosomal protein S1 (COG0539): HBAL_RS11840 (WP_015828180.1, 564 aa)
- RpsB, Ribosomal protein S2 (COG0052): HBAL_RS08605 (WP_015827555.1, 286 aa)
- RpsC, Ribosomal protein S3 (COG0092): HBAL_RS10425 (WP_015827910.1, 253 aa)
- RpsD, Ribosomal protein S4 or related protein (COG0522): HBAL_RS02925 (WP_015826436.1, 205 aa)
- RpsE, Ribosomal protein S5 (COG0098): HBAL_RS10370 (WP_015827899.1, 192 aa)
- RpsF, Ribosomal protein S6 (COG0360): HBAL_RS09735 (WP_015827775.1, 134 aa)
- RpsG, Ribosomal protein S7 (COG0049): HBAL_RS10475 (WP_015827920.1, 156 aa)
- RpsH, Ribosomal protein S8 (COG0096): HBAL_RS10385 (WP_015827902.1, 131 aa)
- RpsI, Ribosomal protein S9 (COG0103): HBAL_RS09435 (WP_233356772.1, 131 aa)
- RpsJ, Ribosomal protein S10 (COG0051): HBAL_RS10460 (WP_015827917.1, 106 aa)
- RpsK, Ribosomal protein S11 (COG0100): HBAL_RS10340 (WP_015827893.1, 129 aa)
- RpsL, Ribosomal protein S12 (COG0048): HBAL_RS10480 (WP_015827921.1, 123 aa)
- RpsM, Ribosomal protein S13 (COG0099): HBAL_RS10345 (WP_015827894.1, 122 aa)
- RpsN, Ribosomal protein S14 (COG0199): HBAL_RS10390 (WP_015827903.1, 101 aa)
- RpsO, Ribosomal protein S15P/S13E (COG0184): HBAL_RS15420 (WP_015828885.1, 89 aa)
- RpsP, Ribosomal protein S16 (COG0228): HBAL_RS02560 (WP_015826365.1, 155 aa)
- RpsQ, Ribosomal protein S17 (COG0186): HBAL_RS10410 (WP_015827907.1, 82 aa)
- RpsR, Ribosomal protein S18 (COG0238): HBAL_RS09740 (WP_015827776.1, 86 aa)
- RpsS, Ribosomal protein S19 (COG0185): HBAL_RS10435 (WP_015827912.1, 92 aa)
- RpsT, Ribosomal protein S20 (COG0268): HBAL_RS15280 (WP_015828857.1, 87 aa)
- RpsU, Ribosomal protein S21 (COG0828): HBAL_RS16650 (WP_026296786.1, 72 aa)

Pathway or system: Ribosome 30S subunit.
